CTP biosynthesis via de novo pathway in Candidatus Chloroploca asiatica

Class: Pyrimidine metabolism. Proteins placed by automatic annotation (unreviewed entries).

Sub-pathway: UDP from UMP (UMPK route)
Step 1 of 1: UMP kinase (EC 2.7.4.22). Genes: pyrH (A9Q02_09005, A0A2H3KST4)
  UMP + ATP = UDP + ADP [RHEA:24400]

Sub-pathway: CTP from UDP
Step 2 of 2: CTP synthase (glutamine hydrolyzing) (EC 6.3.4.2). Genes: pyrG (A9Q02_04745, A0A2H3KJ80)
  UTP + L-glutamine + ATP + H2O = CTP + L-glutamate + ADP + phosphate + 2 H(+) [RHEA:26426]
  UTP + NH4(+) + ATP = CTP + ADP + phosphate + 2 H(+) [RHEA:16597]
  L-glutamine + H2O = L-glutamate + NH4(+) [RHEA:15889]
